D-ribose degradation in Paenibacillus glucanolyticus

Class: Carbohydrate metabolism. Proteins placed by automatic annotation (unreviewed entries).

Sub-pathway: D-ribose 5-phosphate from beta-D-ribopyranose
Step 1 of 2: D-ribose pyranase (EC 5.4.99.62). Genes: rbsD (AWU65_19255, A0A163L8V2)
  beta-D-ribopyranose = beta-D-ribofuranose [RHEA:25432]
Step 2 of 2: ribokinase (EC 2.7.1.15). Genes: rbsK (AWU65_27650, A0A163EL46), rbsK (AWU65_19250, A0A163L8T0)
  D-ribose + ATP = D-ribose 5-phosphate + ADP + H(+) [RHEA:13697]
